Organism: Zea mays Il14H
Source: MaizeGDB_E2P2_Il14H E2P2 pathway table (computationally predicted pathway/genome database)

Reactions in order:
1. UDP-α-D-glucose + D-glucopyranose 6-phosphate => α,α-trehalose 6-phosphate + UDP + H+ (EC 2.4.1.15)
   enzyme: alpha,alpha-trehalose-phosphate synthase (UDP-forming), encoded by Zm00028ab009490, Zm00028ab041580, Zm00028ab043100, Zm00028ab088780, Zm00028ab100950, Zm00028ab138220, Zm00028ab154650, Zm00028ab156830, Zm00028ab156840, Zm00028ab182030, Zm00028ab184010, Zm00028ab191990, Zm00028ab192000, Zm00028ab198250, Zm00028ab200560, Zm00028ab214260, Zm00028ab239060, Zm00028ab247400, Zm00028ab264820, Zm00028ab289650, Zm00028ab300950, Zm00028ab320240, Zm00028ab362700, Zm00028ab371770, Zm00028ab380920, Zm00028ab410580, Zm00028ab410590
2. α,α-trehalose 6-phosphate + H2O => α,α-trehalose + phosphate (EC 3.1.3.12)
   enzyme: trehalose-phosphatase, encoded by Zm00028ab009490, Zm00028ab018880, Zm00028ab043010, Zm00028ab043100, Zm00028ab088780, Zm00028ab100610, Zm00028ab100950, Zm00028ab107270, Zm00028ab111870, Zm00028ab154650, Zm00028ab156830, Zm00028ab156840, Zm00028ab184010, Zm00028ab199870, Zm00028ab247400, Zm00028ab256900, Zm00028ab262640, Zm00028ab264820, Zm00028ab289650, Zm00028ab319280, Zm00028ab320240, Zm00028ab336480, Zm00028ab336490, Zm00028ab380920, Zm00028ab382550, Zm00028ab401680

Genes (40): Zm00028ab009490, Zm00028ab041580, Zm00028ab043100, Zm00028ab088780, Zm00028ab100950, Zm00028ab138220, Zm00028ab154650, Zm00028ab156830, Zm00028ab156840, Zm00028ab182030, Zm00028ab184010, Zm00028ab191990, Zm00028ab192000, Zm00028ab198250, Zm00028ab200560, Zm00028ab214260, Zm00028ab239060, Zm00028ab247400, Zm00028ab264820, Zm00028ab289650, Zm00028ab300950, Zm00028ab320240, Zm00028ab362700, Zm00028ab371770, Zm00028ab380920, Zm00028ab410580, Zm00028ab410590, Zm00028ab018880, Zm00028ab043010, Zm00028ab100610, Zm00028ab107270, Zm00028ab111870, Zm00028ab199870, Zm00028ab256900, Zm00028ab262640, Zm00028ab319280, Zm00028ab336480, Zm00028ab336490, Zm00028ab382550, Zm00028ab401680

Pathway name: trehalose biosynthesis I

Identifier: TRESYN-PWY
Synonyms: trehalose biosynthesis
Pathway class: Trehalose Biosynthesis
Linked pathways: α,α-trehalose -> trehalose degradation II (cytosolic)
Evidence in the reference record: experimental

Summary (from the reference record of this pathway):
General Information: α,α-trehalose is a disaccharide widespread among microorganisms and invertebrates [PMID 4377836], where it plays a role in stress protection, particularly with regard to desiccation, freezing, and heat stress [PMID 2256682, 9302019]. Until recently, it was thought that plants did not produce trehalose. However, using GC-MS and NMR analysis, trehalose was shown to be produced in Arabidopsis [PMID 11520870]. In fact, an Arabidopsis mutant with a T-DNA insertion disrupting AtTPS1 is embryo lethal, indicating that trehalose synthesis plays an essential role in plants [PMID 11851922]. The biosynthesis pathway is the same for all species and comprises two steps: the formation of α,α-trehalose 6-phosphate from glucose and glucose 6-phosphate by a trehalose-6-phosphate synthase (TPS) and the conversion of this compound into trehalose by a trehalose-phosphatase (TPP). In Arabidopsis, a large number of genes were shown to be structurally related to both TPSs and TPPs [PMID 11701378], however, only a handful have been shown so far to possess those activities [PMID 11520870].
